5-aminoimidazole ribonucleotide biosynthesis II in Oribacterium sp. NK2B42
Subsystem of Oribacterium_sp._NK2B42_[OrispNK2B42_FD]-draft (thh32/MiMiC2), a genome-scale metabolic model of Oribacterium sp. NK2B42. It holds 3 reactions and 3 genes.

- H2O + L-Glutamine + PRPP -> PPi + H+ + L-Glutamate + 5-Phosphoribosylamine in the cytosol. 5-phosphoribosylamine:diphosphate phospho-alpha-D-ribosyltransferase (glutamate-amidating) (EC 2.4.2.14), encoded by scaffold00004_3669_5027.
- ATP + Glycine + 5-Phosphoribosylamine -> Phosphate + H+ + ADP + GAR in the cytosol. 5-Phospho-D-ribosylamine:glycine ligase (ADP-forming) (EC 6.3.4.13, 6.3.1.3), encoded by scaffold00004_9338_10594.
- ATP + 5'-Phosphoribosylformylglycinamidine -> Phosphate + H+ + ADP + AIR in the cytosol. 2-(Formamido)-N1-(5-phosphoribosyl)acetamidine cyclo-ligase (ADP-forming) (EC 6.3.3.1), encoded by scaffold00004_5299_6273.